L-kynurenine degradation in Palleronia abyssalis

Class: Amino-acid degradation. Proteins placed by automatic annotation (unreviewed entries).

Sub-pathway: L-alanine and anthranilate from L-kynurenine
Step 1 of 1: kynureninase (EC 3.7.1.3). Genes: kynU_1 (PAA8504_03280, A0A2R8BZ59)
  3-hydroxy-L-kynurenine + H2O = 3-hydroxyanthranilate + L-alanine + H(+) [RHEA:25143]
  L-kynurenine + H2O = anthranilate + L-alanine + H(+) [RHEA:16813]
